Protoheme biosynthesis in Streptomyces eurocidicus

Class: Porphyrin-containing compound metabolism. Proteins placed by automatic annotation (unreviewed entries).

Member: coproporphyrinogen III oxidase (coproporphyrin-forming) (EC 1.3.3.15). Genes: AF335_15320 (A0A2N8NVU8)
  coproporphyrinogen III + 3 O2 = coproporphyrin III + 3 H2O2 [RHEA:43436]
Member: coproporphyrin ferrochelatase (EC 4.99.1.9). Genes: cpfC (AF335_16355, A0A2N8NW92)
  Fe-coproporphyrin III + 2 H(+) = coproporphyrin III + Fe(2+) [RHEA:49572]
